Organism: Xenopus tropicalis

Receptors in cell-cell communication lists:
- gpr142: listed by ConnectomeDB2025; inferred from the human pair; PMID 15525639
- rxfp4: listed by ConnectomeDB2025; inferred from the human pair; PMID 15525639

Ligand: insl5